Path2Models BMID000000141944: Tetracycline biosynthesis
Organism: Magnaporthe oryzae (strain 70-15 / ATCC MYA-4617 / FGSC 8958)
1 reaction and 1 gene.
The model assigns no subsystems; reactions are grouped by the KEGG pathway of their KEGG reaction, so a group may be only a fragment of its pathway. Arrows are two-way because the pipeline did not curate directions.

1. Acetyl-CoA:carbon-dioxide ligase (ADP-forming) (MNXR358_i), EC 6.4.1.2
   H(+) + malonyl-CoA(5-) + ADP + phosphate ⇌ acetyl-CoA(4-) + ATP + bicarbonate  (intracellular)
   Genes: MGG_07613